# Carbon fixation pathways in prokaryotes - Nostocoides sp. HKS02
KEGG pathway teh00720
Organism: Nostocoides sp. HKS02 (Prokaryotes > Bacteria > Actinomycetota > Nostocoides)
Derived from the reference map by orthology, which does not show that the pathway is active here.
Class: Metabolism > Energy metabolism

[Reductive citrate cycle (Arnon-Buchanan cycle) (module M00173, partly present)]
1) Acetyl-CoA => Pyruvate. 2 Reduced ferredoxin + Acetyl-CoA + CO2 + 2 H+ <=> 2 Oxidized ferredoxin + Pyruvate + CoA (R01196, EC 1.2.7.11). Catalysed by 2-oxoglutarate/2-oxoacid ferredoxin oxidoreductase subunit alpha: GKE56_10770; 2-oxoglutarate/2-oxoacid ferredoxin oxidoreductase subunit beta: GKE56_10775.
2) Pyruvate => Phosphoenolpyruvate. ATP + Pyruvate + H2O <=> AMP + Phosphoenolpyruvate + Orthophosphate (R00199, EC 2.7.9.2). Catalysed by pyruvate, water dikinase: ppsA (GKE56_15770).
3) Phosphoenolpyruvate => Oxaloacetate. Reaction R00345. No gene is listed for this step.
- Alternative to steps 2-3: Pyruvate => Oxaloacetate. ATP + Pyruvate + HCO3- <=> ADP + Orthophosphate + Oxaloacetate (R00344, EC 6.4.1.1). Catalysed by pyruvate carboxylase: GKE56_01555.
4) Oxaloacetate => (S)-Malate. (S)-Malate + NAD+ <=> Oxaloacetate + NADH + H+ (R00342, EC 1.1.1.37). Catalysed by malate dehydrogenase: GKE56_00190.
5) (S)-Malate <=> Fumarate. Reaction R01082. No gene is listed for this step.
6) Fumarate <=> Succinate. Quinone + Succinate <=> Hydroquinone + Fumarate (R02164, EC 1.3.5.1). Catalysed by succinate dehydrogenase flavoprotein subunit: GKE56_00275, GKE56_03230; succinate dehydrogenase iron-sulfur subunit: sdhB (GKE56_00270), GKE56_03235; succinate dehydrogenase cytochrome b subunit: sdhC (GKE56_00285); succinate dehydrogenase membrane anchor subunit: GKE56_00280.
7) Succinate => Succinyl-CoA. ATP + Succinate + CoA <=> ADP + Orthophosphate + Succinyl-CoA (R00405, EC 6.2.1.5). Catalysed by succinyl-CoA synthetase alpha subunit: sucD (GKE56_00045); succinyl-CoA synthetase beta subunit: sucC (GKE56_00040).
8) Succinyl-CoA => 2-Oxoglutarate. 2 Reduced ferredoxin + Succinyl-CoA + CO2 + 2 H+ <=> 2 Oxidized ferredoxin + 2-Oxoglutarate + CoA (R01197, EC 1.2.7.11, 1.2.7.3). Catalysed by 2-oxoglutarate/2-oxoacid ferredoxin oxidoreductase subunit alpha: GKE56_10770; 2-oxoglutarate/2-oxoacid ferredoxin oxidoreductase subunit beta: GKE56_10775.
9) 2-Oxoglutarate => Isocitrate. Isocitrate + NADP+ <=> 2-Oxoglutarate + CO2 + NADPH + H+ (R00267, EC 1.1.1.42). Catalysed by isocitrate dehydrogenase: GKE56_00205.
10) Isocitrate => cis-Aconitate. Isocitrate <=> cis-Aconitate + H2O (R01900, EC 4.2.1.3). Catalysed by aconitate hydratase A / 2-methylisocitrate dehydratase: acnA (GKE56_06100).
11) cis-Aconitate => Citrate. Citrate <=> cis-Aconitate + H2O (R01325, EC 4.2.1.3). Catalysed by aconitate hydratase A / 2-methylisocitrate dehydratase: acnA.
12) Citrate => (3S)-Citryl-CoA. Reaction R01322. No gene is listed for this step.
13) (3S)-Citryl-CoA => Oxaloacetate + Acetyl-CoA. Reaction R00354. No gene is listed for this step.

[Further reactions]
- (S)-Methylmalonyl-CoA => (R)-Methylmalonyl-CoA. (R)-Methylmalonyl-CoA <=> (S)-Methylmalonyl-CoA (R02765, EC 5.1.99.1). Catalysed by methylmalonyl-CoA/ethylmalonyl-CoA epimerase: mce (GKE56_08390).
- (R)-Methylmalonyl-CoA <=> Succinyl-CoA (R00833, EC 5.4.99.2). Catalysed by methylmalonyl-CoA mutase, N-terminal domain: GKE56_00315.
- L-Malyl-CoA <=> Acetyl-CoA + Glyoxylate (R00473, EC 4.1.3.24). Catalysed by malyl-CoA/(S)-citramalyl-CoA lyase: GKE56_09880.
- Propanoyl-CoA => L-erythro-3-Methylmalyl-CoA. Propanoyl-CoA + Glyoxylate <=> L-erythro-3-Methylmalyl-CoA (R00934, EC 4.1.3.24). Catalysed by malyl-CoA/(S)-citramalyl-CoA lyase: GKE56_09880.
- (3S)-Citramalyl-CoA <=> Acetyl-CoA + Pyruvate (R00237, EC 4.1.3.25). Catalysed by malyl-CoA/(S)-citramalyl-CoA lyase: GKE56_09880.
- Acetoacetyl-CoA => Acetyl-CoA. 2 Acetyl-CoA <=> CoA + Acetoacetyl-CoA (R00238, EC 2.3.1.9). Catalysed by acetyl-CoA C-acetyltransferase: GKE56_16175, GKE56_01315, GKE56_05260.
- 10-Formyltetrahydrofolate => 5,10-Methenyltetrahydrofolate. 5,10-Methenyltetrahydrofolate + H2O <=> 10-Formyltetrahydrofolate + H+ (R01655, EC 3.5.4.9). Catalysed by methylenetetrahydrofolate dehydrogenase (NADP+) / methenyltetrahydrofolate cyclohydrolase: GKE56_00180.
- 5,10-Methenyltetrahydrofolate => 5,10-Methylenetetrahydrofolate. 5,10-Methylenetetrahydrofolate + NADP+ <=> 5,10-Methenyltetrahydrofolate + NADPH (R01220, EC 1.5.1.5). Catalysed by methylenetetrahydrofolate dehydrogenase (NADP+) / methenyltetrahydrofolate cyclohydrolase: GKE56_00180.
- 5,10-Methylenetetrahydrofolate => 5-Methyltetrahydrofolate. 5-Methyltetrahydrofolate + NAD+ <=> 5,10-Methylenetetrahydrofolate + NADH + H+ (R07168, EC 1.5.1.54). Catalysed by methylenetetrahydrofolate reductase (NADH): metF (GKE56_06315).
- Acetate => Acetyl-CoA. ATP + Acetate + CoA <=> AMP + Diphosphate + Acetyl-CoA (R00235, EC 6.2.1.1). Catalysed by acetyl-CoA synthetase: acs (GKE56_11645), GKE56_11830.
